D-ribose degradation in Bifidobacterium myosotis

Class: Carbohydrate metabolism. Proteins placed by automatic annotation (unreviewed entries).

Sub-pathway: D-ribose 5-phosphate from beta-D-ribopyranose
Step 2 of 2: ribokinase (EC 2.7.1.15). Genes: rbsK (BMYO_1624, A0A261FHJ1)
  D-ribose + ATP = D-ribose 5-phosphate + ADP + H(+) [RHEA:13697]
